MapMan bin: RNA processing > pre-mRNA splicing > spliceosome-associated non-snRNP factor activities > SMU splicing factor complex > component SMU2
Species: Digitaria exilis
Database: MapMan bin assignment (PLAZA 5.0)
Identifier: 16.2.6.10.2
Parent bin: RNA processing > pre-mRNA splicing > spliceosome-associated non-snRNP factor activities > SMU splicing factor complex

Genes assigned to this bin (4):
Dexi3A01G0002600 Dexi3B01G0002680 Dexi8A01G0002780 Dexi8B01G0002450
